Organism: Ceratophyllum demersum
Source: MapMan bin assignment (PLAZA 5.0)

Genes assigned to this bin (1):
- CDE05G0688

MapMan bin: Nutrient uptake > metal homeostasis > copper > regulation > copper homeostasis regulator (SPL7)
Identifier: 25.4.3.1.1
Parent bin: Nutrient uptake > metal homeostasis > copper > regulation
